RNA biosynthesis > RNA polymerase II-dependent transcription > transcription co-activation > TFIId complex > TATA-box-binding component
Avicennia marina, MapMan bin assignment (PLAZA 5.0)

Identifier: 15.3.4.2.1
Parent bin: RNA biosynthesis > RNA polymerase II-dependent transcription > transcription co-activation > TFIId complex

Genes assigned to this bin (2):
- MSTRG.20933
- MSTRG.18035
